Organism: Homo sapiens
Evidence: text mining, prediction, high-throughput screens or automatic expansion of pathway diagrams; not curated as such by hand

Text-mined or predicted regulation:
- Transcription factors without a cited paper, each regulates transcription of [this gene product]: CTCF, E2F1, EGR1, FOS, ZNF263 [PAZAR, DoRothEA confidence D]; GATA3 [HOCOMOCO, JASPAR, PAZAR, DoRothEA confidence C]

Target: ZBTB9
Identifier: Q96C00
Protein name: Zinc finger and BTB domain-containing protein 9